XMP biosynthesis via de novo pathway in Amantichitinum ursilacus

Class: Purine metabolism. Proteins placed by automatic annotation (unreviewed entries).

Sub-pathway: XMP from IMP
Step 1 of 1: IMP dehydrogenase (EC 1.1.1.205). Genes: guaB (WG78_12445, A0A0N0GNE9)
  IMP + NAD(+) + H2O = XMP + NADH + H(+) [RHEA:11708]
